# Phytohormone action > salicylic acid > perception and signal transduction > receptor protein (NPR3/4)

Organism: Carica papaya
Source: MapMan bin assignment (PLAZA 5.0)

Genes assigned to this bin (2):
- Cpa.g.sc135.42
- Cpa.g.sc50.119

Identifier: 11.8.2.1
Parent bin: Phytohormone action > salicylic acid > perception and signal transduction
